L-homocysteine biosynthesis in Fusarium gaditjirri

Class: Amino-acid biosynthesis. Proteins placed by automatic annotation (unreviewed entries).

Sub-pathway: L-homocysteine from S-adenosyl-L-homocysteine
Step 1 of 1: adenosylhomocysteinase (EC 3.13.2.1). Genes: FGADI_9724 (A0A8H4SZ46)
  S-adenosyl-L-homocysteine + H2O = L-homocysteine + adenosine [RHEA:21708]
